# Arginine and proline metabolism - Neomoorella humiferrea
KEGG pathway mhui00330
Organism: Neomoorella humiferrea (Prokaryotes > Bacteria > Clostridia > Neomoorella)
The steps and any description are KEGG's general ones. This genome's genes are matched to them by orthology.
Only part of this genome's gene assignments is listed here.
Class: Metabolism > Amino acid metabolism

Polyamine biosynthesis, arginine => agmatine => putrescine => spermidine (module M00133, complete in this genome)
(1) L-Arginine => Agmatine. L-Arginine <=> Agmatine + CO2 (R00566, EC 4.1.1.19). Catalysed by arginine decarboxylase: speA_2 (MHLNE_23190).
(2) Agmatine => Putrescine. Agmatine + H2O <=> Putrescine + Urea (R01157, EC 3.5.3.11). Catalysed by agmatinase: speB (MHLNE_18230).
(3) New starting compound: S-Adenosyl-L-methionine => S-Adenosylmethioninamine. S-Adenosyl-L-methionine + H+ <=> S-Adenosylmethioninamine + CO2 (R00178, EC 4.1.1.50). Catalysed by S-adenosylmethionine decarboxylase: speH (MHLNE_13430).
(4) S-Adenosylmethioninamine + Putrescine => Spermidine. S-Adenosylmethioninamine + Putrescine <=> 5'-Methylthioadenosine + Spermidine (R01920, EC 2.5.1.16). Catalysed by spermidine synthase: speE (MHLNE_18240).

Proline biosynthesis, glutamate => proline (module M00015, complete in this genome)
(1) L-Glutamate => L-Glutamyl 5-phosphate. ATP + L-Glutamate <=> ADP + L-Glutamyl 5-phosphate (R00239, EC 2.7.2.11). Catalysed by glutamate 5-kinase: proB (MHLNE_05560).
(2) L-Glutamyl 5-phosphate => L-Glutamate 5-semialdehyde. L-Glutamate 5-semialdehyde + Orthophosphate + NADP+ <=> L-Glutamyl 5-phosphate + NADPH + H+ (R03313, EC 1.2.1.41). Catalysed by glutamate-5-semialdehyde dehydrogenase: proA (MHLNE_05570).
(3) L-Glutamate 5-semialdehyde <=> (S)-1-Pyrroline-5-carboxylate. L-Glutamate 5-semialdehyde <=> (S)-1-Pyrroline-5-carboxylate + H2O (R03314). Non-enzymatic.
(4) (S)-1-Pyrroline-5-carboxylate <=> L-Proline. L-Proline + NADP+ <=> (S)-1-Pyrroline-5-carboxylate + NADPH + H+ (R01251, EC 1.5.1.2). Catalysed by pyrroline-5-carboxylate reductase: proC (MHLNE_08540).

Further reactions
(S)-1-Pyrroline-5-carboxylate <=> L-Proline. L-Proline + NAD+ <=> (S)-1-Pyrroline-5-carboxylate + NADH + H+ (R01248, EC 1.5.1.2). Catalysed by pyrroline-5-carboxylate reductase: proC.
Putrescine => 4-Aminobutyraldehyde. Putrescine + 2-Oxoglutarate <=> 4-Aminobutyraldehyde + L-Glutamate (R01155, EC 2.6.1.82). Catalysed by putrescine aminotransferase: pigE_2 (MHLNE_18070).
Creatinine => N-Methylhydantoin. Creatinine + H2O <=> N-Methylhydantoin + Ammonia (R02922, EC 3.5.4.21). Catalysed by cytosine/creatinine deaminase: atzC (MHLNE_04140).
N-Methylhydantoin <=> N-Carbamoylsarcosine. ATP + N-Methylhydantoin + 2 H2O <=> ADP + Orthophosphate + N-Carbamoylsarcosine (R03187, EC 3.5.2.14). Catalysed by N-methylhydantoinase A: apc3 (MHLNE_03590); N-methylhydantoinase B: apc4 (MHLNE_03600).
L-1-Pyrroline-3-hydroxy-5-carboxylate => Hydroxyproline. Hydroxyproline + NAD+ <=> L-1-Pyrroline-3-hydroxy-5-carboxylate + NADH + H+ (R03291, EC 1.5.1.2). Catalysed by pyrroline-5-carboxylate reductase: proC.
L-1-Pyrroline-3-hydroxy-5-carboxylate => Hydroxyproline. Hydroxyproline + NADP+ <=> L-1-Pyrroline-3-hydroxy-5-carboxylate + NADPH + H+ (R03293, EC 1.5.1.2). Catalysed by pyrroline-5-carboxylate reductase: proC.
L-erythro-4-Hydroxyglutamate => (4R)-4-Hydroxy-2-oxoglutarate. L-erythro-4-Hydroxyglutamate + 2-Oxoglutarate <=> (4R)-4-Hydroxy-2-oxoglutarate + L-Glutamate (R05052, EC 2.6.1.1). Catalysed by aspartate aminotransferase: MHLNE_14880.

Modules complete in this genome
Polyamine biosynthesis, arginine => agmatine => putrescine => spermidine (M00133)
Proline biosynthesis, glutamate => proline (M00015)
